MapMan bin: Cell wall organisation > cell wall proteins > hydroxyproline-rich glycoprotein activities > arabinogalactan-protein activities > arabinogalactan protein glycosylation > hydroxyproline-O-galactosyltransferase (HPGT)
Species: Triticum dicoccoides
Database: MapMan bin assignment (PLAZA 5.0)
Identifier: 21.4.1.1.5.2
Parent bin: Cell wall organisation > cell wall proteins > hydroxyproline-rich glycoprotein activities > arabinogalactan-protein activities > arabinogalactan protein glycosylation

Genes assigned to this bin (2):
- LOC119337356 (hydroxyproline O-galactosyltransferase HPGT1-like)
- LOC119339696 (hydroxyproline O-galactosyltransferase HPGT3-like)
